# Protein translocation > peroxisome > PEX19 insertion system > chaperone component PEX19

Organism: Lactuca sativa
Source: MapMan bin assignment (PLAZA 5.0)

Genes assigned to this bin (1):
- Lsat_1_v5_gn_6_91040

Identifier: 23.4.2.1
Parent bin: Protein translocation > peroxisome > PEX19 insertion system
